Methylglyoxal degradation in Rhizophagus irregularis DAOM 197198w

Class: Secondary metabolite metabolism. Proteins placed by automatic annotation (unreviewed entries).

Sub-pathway: (R)-lactate from methylglyoxal
Step 2 of 2: hydroxyacylglutathione hydrolase (EC 3.1.2.6). Genes: RirG_037120 (A0A015K8V0), RirG_068370 (A0A015N0F8)
  an S-(2-hydroxyacyl)glutathione + H2O = a 2-hydroxy carboxylate + glutathione + H(+) [RHEA:21864]

Not placed at a step:
Other members. Genes: RirG_261490 (A0A015ICA6)
